Butanoate metabolism - Sellimonas catena
KEGG pathway scaz00650
Organism: Sellimonas catena (Prokaryotes > Bacteria > Clostridia > Sellimonas)
The steps and any description are KEGG's general ones. This genome's genes are matched to them by orthology.
Only part of this genome's gene assignments is listed here.
Class: Metabolism > Carbohydrate metabolism

Reactions
- Pyruvate => Acetyl-CoA. Acetyl-CoA + Formate <=> CoA + Pyruvate (R00212, EC 2.3.1.54). Catalysed by formate C-acetyltransferase: pflB (ACI3DN_04850).
- Pyruvate => (S)-2-Acetolactate. (S)-2-Acetolactate + CO2 <=> 2 Pyruvate (R00226, EC 2.2.1.6). Catalysed by acetolactate synthase I/II/III large subunit: ilvB (ACI3DN_12235), ilvB (ACI3DN_15220); acetolactate synthase I/III small subunit: ilvN (ACI3DN_12240), ilvN (ACI3DN_17980).
- Pyruvate => Acetyl-CoA. 2 Reduced ferredoxin + Acetyl-CoA + CO2 + 2 H+ <=> 2 Oxidized ferredoxin + Pyruvate + CoA (R01196, EC 1.2.7.1). Catalysed by pyruvate-ferredoxin/flavodoxin oxidoreductase: nifJ (ACI3DN_11505).
- Butanal => Butanoyl-CoA. Butanal + CoA + NAD+ <=> Butanoyl-CoA + NADH + H+ (R01172, EC 1.2.1.10). Catalysed by acetaldehyde dehydrogenase / alcohol dehydrogenase: adhE (ACI3DN_01910).
- 4-Hydroxybutanoic acid <=> Succinate semialdehyde. 4-Hydroxybutanoic acid + NAD+ <=> Succinate semialdehyde + NADH + H+ (R01644, EC 1.1.1.61). Catalysed by 4-hydroxybutyrate dehydrogenase: ACI3DN_02945.
